MapMan bin: Cell wall organisation > pectin > rhamnogalacturonan I > biosynthesis > 1,5-alpha-arabinosyltransferase
Species: Secale cereale
Database: MapMan bin assignment (PLAZA 5.0)
Identifier: 21.3.2.1.2
Parent bin: Cell wall organisation > pectin > rhamnogalacturonan I > biosynthesis

Genes assigned to this bin (1):
- GWHGASIY007757
